# beta-Lactam resistance - Geobacter sulfurreducens PCA
KEGG pathway gsu01501
Organism: Geobacter sulfurreducens PCA (Prokaryotes > Bacteria > Thermodesulfobacteriota > Geobacter)
Projected from a reference pathway through KEGG orthologs, so not all of it need apply to this organism.
Class: Human Diseases > Drug resistance: antimicrobial

The beta-lactam antibiotics are the most widely used group of antibiotics, which exert their effect by interfering with the structural crosslinking of peptidoglycans in bacterial cell walls. Over the past decades, a rapid increase in the number of beta-lactam-resistant clinical isolates is observed. Bacterial resistance to beta-lactam antibiotics can be achieved by any of the following strategies: producing inactivating enzymes called beta-lactamases, altering the beta-lactam targets of penicillin-binding proteins (PBPs), reducing transport of beta-lactams into the periplasmic space via changes in porins, and using the mechanisms for exclusion of beta-lactams by way of efflux pumps. Resistance may result from intrinsic properties of organisms, through gene mutations, and through plasmid- and transposon-specified genes.

Interactions and regulation (reference wiring, genes placed by orthology)
- Key: -> activation, -| inhibition, => induced expression, =| repressed expression, --- binding, -+- dissociation, ..> indirect effect, -/- lost interaction, ... state change.
- beta-Lactam antibiotics -| mrcA; mrdA; ftsI; the complex of acrB/GSU2782 [acrB] + acrA/GSU2781 [acrA] + GSU0950 [tolC] group (GSU0950 [tolC], GSU1482 [tolC], GSU1609 [tolC], GSU2695 [oprM])

Genes
- acrA (GSU2697): efflux pump, RND family, membrane fusion lipoprotein [K03585]
- GSU2781: efflux pump, RND family, membrane fusion protein [K03585]
- GSU2782: efflux pump, RND family, inner membrane protein, AcrB/AcrD/AcrF family [K18138]
- acrB (GSU2696): efflux pump, RND family, inner membrane protein [K18138]
- GSU2695: efflux pump, RND family, outer membrane protein [K18139]
- GSU0950: efflux pump, RND family, outer membrane protein [K12340]
- GSU1482: efflux pump, RND family, outer membrane protein [K12340]
- GSU1609: efflux pump, RND family, outer membrane protein [K12340]
- mrcA (GSU3133): peptidoglycan transglycosylase and transpeptidase MrcA [K05366; EC 2.4.99.28, 3.4.16.4]
- mrdA (GSU2079): peptidoglycan transpeptidase [K05515; EC 3.4.16.4]
- ftsI (GSU3075): peptidoglycan transglycosylase and transpeptidase FtsI [K03587; EC 3.4.16.4]
